Propanoate degradation in Ramlibacter pinisoli

Class: Organic acid metabolism. Proteins placed by automatic annotation (unreviewed entries).

Member: aconitate hydratase (EC 4.2.1.3); 2-methylisocitrate dehydratase (EC 4.2.1.99). Genes: GON04_06455 (A0A6N8IQF3)
  citrate = D-threo-isocitrate [RHEA:10336]
  (2S,3R)-3-hydroxybutane-1,2,3-tricarboxylate = 2-methyl-cis-aconitate + H2O [RHEA:17941]
